Pathway: Methane metabolism - Pseudomonas antarctica
KEGG pathway panr00680
Organism: Pseudomonas antarctica (Prokaryotes > Bacteria > other Gammaproteobacteria > Pseudomonas)
Derived from the reference map by orthology, which does not show that the pathway is active here.
Class: Metabolism > Energy metabolism

## Serine biosynthesis, glycerate-3P => serine (module M00020, complete in this genome)
Step 1: 3-Phospho-D-glycerate => 3-Phosphonooxypyruvate. 3-Phospho-D-glycerate + NAD+ <=> 3-Phosphonooxypyruvate + NADH + H+ (R01513, EC 1.1.1.95). Catalysed by D-3-phosphoglycerate dehydrogenase / 2-oxoglutarate reductase: A7J50_5557.
Step 2: 3-Phosphonooxypyruvate => O-Phospho-L-serine. O-Phospho-L-serine + 2-Oxoglutarate <=> 3-Phosphonooxypyruvate + L-Glutamate (R04173, EC 2.6.1.52). Catalysed by phosphoserine aminotransferase: A7J50_1801.
Step 3: O-Phospho-L-serine => L-Serine. O-Phospho-L-serine + H2O <=> L-Serine + Orthophosphate (R00582, EC 3.1.3.3). Catalysed by phosphoserine phosphatase: A7J50_0492.

## Formaldehyde assimilation, serine pathway (module M00346, partly present)
Step 1: Glycine => L-Serine. 5,10-Methylenetetrahydrofolate + Glycine + H2O <=> Tetrahydrofolate + L-Serine (R00945, EC 2.1.2.1). Catalysed by glycine hydroxymethyltransferase: A7J50_5054, A7J50_5380.
Step 2: L-Serine => Hydroxypyruvate. Reaction R00588. No gene is listed for this step.
Step 3: Hydroxypyruvate => D-Glycerate. D-Glycerate + NAD+ <=> Hydroxypyruvate + NADH + H+ (R01388, EC 1.1.1.29). Catalysed by glycerate dehydrogenase: A7J50_0921.
Step 4: D-Glycerate => 2-Phospho-D-glycerate. D-Glycerate + ATP <=> 2-Phospho-D-glycerate + ADP (R08572, EC 2.7.1.165). Catalysed by glycerate 2-kinase: A7J50_1929.
Step 5: 2-Phospho-D-glycerate <=> Phosphoenolpyruvate. 2-Phospho-D-glycerate <=> Phosphoenolpyruvate + H2O (R00658, EC 4.2.1.11). Catalysed by enolase 1/2/3: A7J50_1427.
Step 6: Phosphoenolpyruvate => Oxaloacetate. Orthophosphate + Oxaloacetate <=> H2O + Phosphoenolpyruvate + CO2 (R00345, EC 4.1.1.31). Catalysed by phosphoenolpyruvate carboxylase: A7J50_1285, A7J50_2326.
Step 7: Oxaloacetate => (S)-Malate. Reaction R00342. No gene is listed for this step.
Step 8: (S)-Malate => L-Malyl-CoA. Reaction R01256. No gene is listed for this step.
Step 9: L-Malyl-CoA => Glyoxylate. Reaction R00473. No gene is listed for this step.
Step 10: Glyoxylate => Glycine. Reaction R00588. No gene is listed for this step.

## Formaldehyde assimilation, xylulose monophosphate pathway (module M00344, partly present)
Step 1: Formaldehyde => Glycerone. Reaction R01440. No gene is listed for this step.
Step 2: Glycerone => Glycerone phosphate. Reaction R01011. No gene is listed for this step.
Step 3: Glycerone phosphate <=> D-Fructose 1,6-bisphosphate. D-Fructose 1,6-bisphosphate <=> Glycerone phosphate + D-Glyceraldehyde 3-phosphate (R01068, EC 4.1.2.13). Catalysed by fructose-bisphosphate aldolase, class I: A7J50_2932; fructose-bisphosphate aldolase, class II: A7J50_5428.
Step 4: D-Fructose 1,6-bisphosphate => D-Fructose 6-phosphate. D-Fructose 1,6-bisphosphate + H2O <=> D-Fructose 6-phosphate + Orthophosphate (R00762, EC 3.1.3.11). Catalysed by fructose-1,6-bisphosphatase I: A7J50_0342.

## Further reactions
  Acetate <=> Acetyl phosphate. ATP + Acetate <=> ADP + Acetyl phosphate (R00315, EC 2.7.2.1). Catalysed by acetate kinase: A7J50_2950.
  Acetyl phosphate <=> Acetyl-CoA. Acetyl-CoA + Orthophosphate <=> CoA + Acetyl phosphate (R00230, EC 2.3.1.8). Catalysed by phosphate acetyltransferase: A7J50_0768.
  Acetate <=> Acetyl-CoA. ATP + Acetate + CoA <=> AMP + Diphosphate + Acetyl-CoA (R00235, EC 6.2.1.1). Catalysed by acetyl-CoA synthetase: A7J50_2979, A7J50_4528, A7J50_4991.
  L-Serine => 5,10-Methylenetetrahydromethanopterin. L-Serine + 5,6,7,8-Tetrahydromethanopterin <=> 5,10-Methylenetetrahydromethanopterin + Glycine + H2O (R09099, EC 2.1.2.1). Catalysed by glycine hydroxymethyltransferase: A7J50_5054, A7J50_5380.
  2-Phospho-D-glycerate <=> 3-Phospho-D-glycerate (R01518, EC 5.4.2.12). Catalysed by 2,3-bisphosphoglycerate-independent phosphoglycerate mutase: A7J50_0324.
  Pyruvate => Phosphoenolpyruvate. ATP + Pyruvate + H2O <=> AMP + Phosphoenolpyruvate + Orthophosphate (R00199, EC 2.7.9.2). Catalysed by pyruvate, water dikinase: A7J50_4316.
  Formaldehyde => Formate. Formaldehyde + NAD+ + H2O <=> Formate + NADH + H+ (R00604, EC 1.2.1.46). Catalysed by glutathione-independent formaldehyde dehydrogenase: A7J50_5374.
  S-(Hydroxymethyl)glutathione => S-Formylglutathione. S-(Hydroxymethyl)glutathione + NAD+ <=> S-Formylglutathione + NADH + H+ (R06983, EC 1.1.1.284). Catalysed by S-(hydroxymethyl)glutathione dehydrogenase / alcohol dehydrogenase: A7J50_1431.
  S-Formylglutathione => Formate. S-Formylglutathione + H2O <=> Formate + Glutathione (R00527, EC 3.1.2.12). Catalysed by S-formylglutathione hydrolase: A7J50_1432.
  5,6,7,8-Tetrahydromethanopterin + Formaldehyde => 5,10-Methylenetetrahydromethanopterin. 5,6,7,8-Tetrahydromethanopterin + Formaldehyde <=> 5,10-Methylenetetrahydromethanopterin + H2O (R08058, EC 4.2.1.147). Catalysed by 5,6,7,8-tetrahydromethanopterin hydro-lyase: A7J50_2664.

## Modules complete in this genome
  Serine biosynthesis, glycerate-3P => serine (M00020)
